Organism: Mus musculus (translated from human by orthology)

Regulation collected from pathway and interaction resources:
1. Foxp3 (Forkhead box protein P3) regulates transcription of [this gene product] [HTRIdb; PMID 20554955]

Target: Trav14d-3-dv8
Identifier: A0A075B619